Organism: Oryza sativa Kitaake
Source: MapMan bin assignment (PLAZA 5.0)

Genes assigned to this bin (2):
- OsKitaake02g155600
- OsKitaake08g089700

MapMan bin: Photosynthesis > photophosphorylation > photosystem II > photosynthetic acclimation > non-photochemical quenching (NPQ) > qE/qZ-type quenching > regulatory protein (YCF10)
Identifier: 1.1.1.5.3.1.6
Parent bin: Photosynthesis > photophosphorylation > photosystem II > photosynthetic acclimation > non-photochemical quenching (NPQ) > qE/qZ-type quenching
